Pathway: Polyketide sugar unit biosynthesis - Corynebacterium callunae
KEGG pathway ccn00523
Organism: Corynebacterium callunae (Prokaryotes > Bacteria > Actinomycetota > Corynebacterium)
The steps and any description are KEGG's general ones. This genome's genes are matched to them by orthology.
Class: Metabolism > Metabolism of terpenoids and polyketides

dTDP-L-Rha biosynthesis, Glc-1P => dTDP-L-Rha (module M00793, complete in this genome)
Step 1: D-Glucose 1-phosphate => dTDP-glucose. dTTP + D-Glucose 1-phosphate <=> Diphosphate + dTDP-glucose (R02328, EC 2.7.7.24). Catalysed by glucose-1-phosphate thymidylyltransferase: H924_01450.
Step 2: dTDP-glucose => dTDP-4-oxo-6-deoxy-D-glucose. dTDP-glucose <=> dTDP-4-oxo-6-deoxy-D-glucose + H2O (R06513, EC 4.2.1.46). Catalysed by dTDP-glucose 4,6-dehydratase: H924_01460.
Step 3: dTDP-4-oxo-6-deoxy-D-glucose <=> dTDP-4-dehydro-beta-L-rhamnose (R06514, EC 5.1.3.13). Catalysed by dTDP-4-dehydrorhamnose 3,5-epimerase/reductase: H924_01455.
Step 4: dTDP-4-dehydro-beta-L-rhamnose => dTDP-L-rhamnose. dTDP-L-rhamnose + NADP+ <=> dTDP-4-dehydro-beta-L-rhamnose + NADPH + H+ (R02777, EC 1.1.1.133). Catalysed by dTDP-4-dehydrorhamnose 3,5-epimerase/reductase: H924_01455.

Modules complete in this genome
  dTDP-L-Rha biosynthesis, Glc-1P => dTDP-L-Rha (M00793)
